Organism: Mobiluncus mulieris ATCC 35239. Proteins placed by automatic annotation (unreviewed entries).

Sub-pathway: (S)-dihydroorotate from bicarbonate
Step 1 of 3: carbamoyl-phosphate synthase (glutamine-hydrolyzing) (EC 6.3.5.5); glutaminase (EC 3.5.1.2). Genes: carA (HMPREF0580_1522, E0QRK7)
  hydrogencarbonate + L-glutamine + 2 ATP + H2O = carbamoyl phosphate + L-glutamate + 2 ADP + phosphate + 2 H(+) [RHEA:18633]
  L-glutamine + H2O = L-glutamate + NH4(+) [RHEA:15889]
Step 1 of 3: carbamoyl-phosphate synthase (glutamine-hydrolyzing) (EC 6.3.5.5); carbamoyl-phosphate synthase (ammonia) (EC 6.3.4.16). Genes: carB (HMPREF0580_1521, E0QRK6)
  hydrogencarbonate + L-glutamine + 2 ATP + H2O = carbamoyl phosphate + L-glutamate + 2 ADP + phosphate + 2 H(+) [RHEA:18633]
  hydrogencarbonate + NH4(+) + 2 ATP = carbamoyl phosphate + 2 ADP + phosphate + 2 H(+) [RHEA:18029]
Step 2 of 3: aspartate carbamoyltransferase (EC 2.1.3.2). Genes: pyrB (HMPREF0580_1524, E0QRK9)
  carbamoyl phosphate + L-aspartate = N-carbamoyl-L-aspartate + phosphate + H(+) [RHEA:20013]
Step 3 of 3: dihydroorotase (EC 3.5.2.3). Genes: pyrC (HMPREF0580_1523, E0QRK8)
  (S)-dihydroorotate + H2O = N-carbamoyl-L-aspartate + H(+) [RHEA:24296]

Sub-pathway: orotate from (S)-dihydroorotate (quinone route)
Step 1 of 1: dihydroorotate dehydrogenase (quinone) (EC 1.3.5.2). Genes: pyrD (HMPREF0580_1639, E0QRX4)
  (S)-dihydroorotate + a quinone = orotate + a quinol [RHEA:30187]

Sub-pathway: UMP from orotate
Step 1 of 2: orotate phosphoribosyltransferase (EC 2.4.2.10). Genes: pyrE (HMPREF0580_0101, E0QMI7)
  orotidine 5'-phosphate + diphosphate = orotate + 5-phospho-alpha-D-ribose 1-diphosphate [RHEA:10380]
Step 2 of 2: orotidine-5'-phosphate decarboxylase (EC 4.1.1.23). Genes: pyrF (HMPREF0580_1520, E0QRK5)
  orotidine 5'-phosphate + H(+) = UMP + CO2 [RHEA:11596]

Pathway: UMP biosynthesis via de novo pathway (pyrimidine metabolism) in Mobiluncus mulieris ATCC 35239.
